A KEGG organism pathway
Organism: Beijerinckia indica (Prokaryotes > Bacteria > Alphaproteobacteria > Beijerinckia)
Genes are placed on KEGG's reference pathway by orthology. The organism may not use every step.

Reaction sequence 1:
1) Acetyl-CoA <=> Acetyl phosphate. Acetyl-CoA + Orthophosphate <=> CoA + Acetyl phosphate (R00230, EC 2.3.1.8). Catalysed by phosphate acetyltransferase: Bind_0200, Bind_2202, Bind_2453.
2) Acetyl phosphate <=> Acetate. ATP + Acetate <=> ADP + Acetyl phosphate (R00315, EC 2.7.2.1). Catalysed by acetate kinase: Bind_0199.

Reaction sequence 2 (genes listed for only part of it):
1) Acetyl-CoA => Pyruvate. Reaction R01196 or R10866. No gene is listed for this step.
2) Pyruvate => Phosphoenolpyruvate. ATP + Pyruvate + Orthophosphate <=> AMP + Phosphoenolpyruvate + Diphosphate (R00206, EC 2.7.9.1). Catalysed by pyruvate, orthophosphate dikinase: Bind_1809, Bind_3095.
3) Phosphoenolpyruvate => Oxaloacetate. Orthophosphate + Oxaloacetate <=> H2O + Phosphoenolpyruvate + CO2 (R00345, EC 4.1.1.31). Catalysed by phosphoenolpyruvate carboxylase: Bind_0138.
4) Oxaloacetate => (S)-Malate. (S)-Malate + NAD+ <=> Oxaloacetate + NADH + H+ (R00342, EC 1.1.1.37). Catalysed by malate dehydrogenase: Bind_3604.
5) (S)-Malate <=> Fumarate. (S)-Malate <=> Fumarate + H2O (R01082, EC 4.2.1.2). Catalysed by fumarate hydratase, class I: Bind_2916; fumarate hydratase, class II: Bind_3242.
6) Fumarate <=> Succinate. Quinone + Succinate <=> Hydroquinone + Fumarate (R02164, EC 1.3.5.1). Catalysed by succinate dehydrogenase flavoprotein subunit: Bind_2749; succinate dehydrogenase iron-sulfur subunit: Bind_2747; succinate dehydrogenase cytochrome b subunit: Bind_2751; succinate dehydrogenase membrane anchor subunit: Bind_2750.
7) Succinate => Succinyl-CoA. ATP + Succinate + CoA <=> ADP + Orthophosphate + Succinyl-CoA (R00405, EC 6.2.1.5). Catalysed by succinyl-CoA synthetase alpha subunit: Bind_3606; succinyl-CoA synthetase beta subunit: Bind_3605.
8) Succinyl-CoA => 2-Oxoglutarate. Reaction R01197. No gene is listed for this step.
9) 2-Oxoglutarate => Isocitrate. Isocitrate + NADP+ <=> 2-Oxoglutarate + CO2 + NADPH + H+ (R00267, EC 1.1.1.42). Catalysed by isocitrate dehydrogenase: Bind_1133, Bind_2545.
10) Isocitrate => cis-Aconitate. Isocitrate <=> cis-Aconitate + H2O (R01900, EC 4.2.1.3). Catalysed by aconitate hydratase A / 2-methylisocitrate dehydratase: Bind_0908, Bind_1181.
11) cis-Aconitate => Citrate. Citrate <=> cis-Aconitate + H2O (R01325, EC 4.2.1.3). Catalysed by aconitate hydratase A / 2-methylisocitrate dehydratase: Bind_0908, Bind_1181.
12) Citrate => (3S)-Citryl-CoA. Reaction R01322. No gene is listed for this step.
13) (3S)-Citryl-CoA => Oxaloacetate + Acetyl-CoA. Reaction R00354. No gene is listed for this step.

Further reactions:
* Acetyl-CoA => Malonyl-CoA. ATP + Acetyl-CoA + HCO3- <=> ADP + Orthophosphate + Malonyl-CoA (R00742, EC 6.4.1.2). Catalysed by acetyl-CoA carboxylase, biotin carboxylase subunit: Bind_1338, Bind_3891; acetyl-CoA carboxylase carboxyl transferase subunit alpha: Bind_2918; acetyl-CoA carboxylase carboxyl transferase subunit beta: Bind_1987; acetyl-CoA carboxylase biotin carboxyl carrier protein: Bind_1339.
* (S)-Methylmalonyl-CoA => (R)-Methylmalonyl-CoA. (R)-Methylmalonyl-CoA <=> (S)-Methylmalonyl-CoA (R02765, EC 5.1.99.1). Catalysed by methylmalonyl-CoA/ethylmalonyl-CoA epimerase: Bind_2198.
* (R)-Methylmalonyl-CoA <=> Succinyl-CoA (R00833, EC 5.4.99.2). Catalysed by methylmalonyl-CoA mutase: Bind_2199, Bind_2200.
* Acetoacetyl-CoA => Acetyl-CoA. 2 Acetyl-CoA <=> CoA + Acetoacetyl-CoA (R00238, EC 2.3.1.9). Catalysed by acetyl-CoA C-acetyltransferase: Bind_0427, Bind_3058.
* Formate + Tetrahydrofolate => 10-Formyltetrahydrofolate. Tetrahydrofolate + Formate + ATP <=> ADP + Orthophosphate + 10-Formyltetrahydrofolate (R00943, EC 6.3.4.3). Catalysed by formate--tetrahydrofolate ligase: Bind_1654.
* 10-Formyltetrahydrofolate => 5,10-Methenyltetrahydrofolate. 5,10-Methenyltetrahydrofolate + H2O <=> 10-Formyltetrahydrofolate + H+ (R01655, EC 3.5.4.9). Catalysed by methylenetetrahydrofolate dehydrogenase (NADP+) / methenyltetrahydrofolate cyclohydrolase: Bind_0805.
* 5,10-Methenyltetrahydrofolate => 5,10-Methylenetetrahydrofolate. 5,10-Methylenetetrahydrofolate + NADP+ <=> 5,10-Methenyltetrahydrofolate + NADPH (R01220, EC 1.5.1.5). Catalysed by methylenetetrahydrofolate dehydrogenase (NADP+) / methenyltetrahydrofolate cyclohydrolase: Bind_0805.
* 5,10-Methylenetetrahydrofolate => 5-Methyltetrahydrofolate. 5-Methyltetrahydrofolate + NAD+ <=> 5,10-Methylenetetrahydrofolate + NADH + H+ (R07168, EC 1.5.1.54). Catalysed by methylenetetrahydrofolate reductase (NADH): Bind_1122.
* Acetate => Acetyl-CoA. ATP + Acetate + CoA <=> AMP + Diphosphate + Acetyl-CoA (R00235, EC 6.2.1.1). Catalysed by acetyl-CoA synthetase: Bind_0053.

This pathway is Carbon fixation pathways in prokaryotes - Beijerinckia indica.
KEGG pathway bid00720
Class: Metabolism > Energy metabolism

Carbon fixation is an important pathway for autotrophs living in various environments. Plants and cyanobacteria fix CO2 as organic compounds using solar energy mainly by the reductive pentose phosphate cycle (also called Calvin cycle, Calvin-Benson cycle, or Calvin-Benson-Bassham cycle). There are, at least, five additional carbon fixation pathways known to exist in autotrophic bacteria and archaea, which differ in reducing compounds, energy source, and oxygen sensitivity of enzymes. (i) The reductive citric acid cycle (Arnon-Buchanan cycle) is found in microaerophiles and anaerobes, such as green sulfur bacteria. In one complete turn of this cycle, four molecules of CO2 are fixed by the enzymes that are sensitive to oxygen, resulting in the production of one molecule of oxaloacetate, which is itself an intermediate of the cycle. (ii) The reductive acetyl-CoA pathway (Wood-Ljungdahl pathway) is found in strictly anaerobic bacteria and archaea (Proteobacteria, Planctomycetes, Spirochaetes, and Euryarchaeota), some of which are methane-forming. A bifunctional enzyme, carbon monoxide dehydrogenase/acetyl-CoA synthase, catalyzes the reactions from CO2 to CO and from CO2 to a methyl group, and then to generate acetyl-CoA. (iii) The 3-hydroxypropionate bicycle is found in some green non-sulphur bacteria of the family Chloroflexaceae. In one complete turn of this bicycle, three molecules of bicarbonate are converted into one molecule of pyruvate. In addition, this bicycle provides the secondary benefit of useful intermediates for biosynthesis: acetyl-CoA, glyoxylate, and succinyl-CoA. (iv) The hydroxypropionate-hydroxybutyrate cycle is found in aerobic Crenarchaeota, Acidianus, Metallosphaera, and Sulfolobales. Some of the intermediates and the carboxylation reactions are the same as in the 3-hydroxypropionate bicycle. One complete turn of this cycle generates two molecules of acetyl-CoA, one of which is reutilized in the the cycle and the other is removed for cell material biosynthesis. (v) The dicarboxylate-hydroxybutyrate cycle was named after its intermediates: succinate (a kind of dicarboxylate) and hydroxybutyrate. This cycle has been found only in Ignicoccus hospitals, a strictly anaerobic hyperthermophilic archaea. Recent genome study suggests that this cycle may exist in Desulfurococcales (to which Ignicoccus belongs) and Thermoproteales (a taxon close to the origin of archaea). The first half of the cycle, from acetyl-CoA to succinate-CoA, corresponds to the reductive citric acid cycle and the latter half of the cycle, from succinate-CoA to two molecules of acetyl-CoA, corresponds to the hydroxypropionate-hydroxybutyrate cycle.

Modules complete in this genome:
* Phosphate acetyltransferase-acetate kinase pathway, acetyl-CoA => acetate (M00579)
